Protein homeostasis > proteolysis > cysteine-type peptidase activities > C50-class protease separase (AESP)
Erigeron canadensis, MapMan bin assignment (PLAZA 5.0)

Identifier: 19.4.1.6
Parent bin: Protein homeostasis > proteolysis > cysteine-type peptidase activities

Genes assigned to this bin (1):
- ECA234G1843
